Ubiquinone and other terpenoid-quinone biosynthesis - Pyrobaculum aerophilum
KEGG pathway pai00130
Organism: Pyrobaculum aerophilum (Prokaryotes > Archaea > Thermoproteota > Pyrobaculum)
Genes are placed on KEGG's reference pathway by orthology. The organism may not use every step.
Class: Metabolism > Metabolism of cofactors and vitamins

Menaquinone biosynthesis, modified futalosine pathway (module M00931, partly present)
(1) Chorismate => 3-[(1-Carboxyvinyl)oxy]benzoate. Reaction R10666. No gene is listed for this step.
(2) 3-[(1-Carboxyvinyl)oxy]benzoate => 6-Amino-6-deoxyfutalosine. S-Adenosyl-L-methionine + 3-[(1-Carboxyvinyl)oxy]benzoate + H2O <=> 6-Amino-6-deoxyfutalosine + L-Methionine + HCO3- (R10667, EC 2.5.1.120). Catalysed by aminodeoxyfutalosine synthase: PAE1163.
(3) 6-Amino-6-deoxyfutalosine => Dehypoxanthine futalosine. Reaction R10668. No gene is listed for this step.
(4) Dehypoxanthine futalosine => Cyclic dehypoxanthine futalosine. Dehypoxanthine futalosine + S-Adenosyl-L-methionine <=> Cyclic dehypoxanthine futalosine + 5'-Deoxyadenosine + L-Methionine (R08588, EC 1.21.98.1). Catalysed by cyclic dehypoxanthinyl futalosine synthase: PAE1164.
(5) Cyclic dehypoxanthine futalosine => 1,4-Dihydroxy-6-naphthoate. Cyclic dehypoxanthine futalosine <=> 1,4-Dihydroxy-6-naphthoate + Glycerone (R08589, EC 4.1.99.29). Catalysed by 5,8-dihydroxy-2-naphthoate synthase: PAE1369.

Further reactions
  4-Hydroxybenzoate + all-trans-Polyprenyl diphosphate => 4-Hydroxy-3-polyprenylbenzoate. all-trans-Polyprenyl diphosphate + 4-Hydroxybenzoate <=> 4-Hydroxy-3-polyprenylbenzoate + Diphosphate (R05000, EC 2.5.1.39). Catalysed by 4-hydroxybenzoate polyprenyltransferase: PAE2375.
  2-Methoxy-6-all-trans-polyprenyl-1,4-benzoquinol => 5-Methoxy-2-methyl-3-(all-trans-polyprenyl)benzene-1,4-diol. S-Adenosyl-L-methionine + 2-Methoxy-6-all-trans-polyprenyl-1,4-benzoquinol <=> S-Adenosyl-L-homocysteine + 5-Methoxy-2-methyl-3-(all-trans-polyprenyl)benzene-1,4-diol (R09737, EC 2.1.1.201). Catalysed by demethylmenaquinone methyltransferase / 2-methoxy-6-polyprenyl-1,4-benzoquinol methylase: PAE2338.
  Demethylmenaquinol => Menaquinol. Demethylmenaquinol + S-Adenosyl-L-methionine <=> Menaquinol + S-Adenosyl-L-homocysteine (R09736, EC 2.1.1.163). Catalysed by demethylmenaquinone methyltransferase / 2-methoxy-6-polyprenyl-1,4-benzoquinol methylase: PAE2338.
  4-Hydroxy-3-polyprenylbenzoate => 2-Polyprenylphenol. 2-Polyprenylphenol + CO2 <=> 4-Hydroxy-3-polyprenylbenzoate (R04985, EC 4.1.1.98). Catalysed by 4-hydroxy-3-polyprenylbenzoate decarboxylase: PAE1844; flavin prenyltransferase: PAE1481.
  2-Polyprenyl-6-methoxy-1,4-benzoquinone + S-Adenosyl-L-methionine <=> 2-Polyprenyl-3-methyl-6-methoxy-1,4-benzoquinone + S-Adenosyl-L-homocysteine (R08774). Catalysed by demethylmenaquinone methyltransferase / 2-methoxy-6-polyprenyl-1,4-benzoquinol methylase: PAE2338.
